# Mycolic acid biosynthesis - Lacticaseibacillus huelsenbergensis
KEGG pathway lhn00074
Organism: Lacticaseibacillus huelsenbergensis (Prokaryotes > Bacteria > Bacilli > Lacticaseibacillus)
Projected from a reference pathway through KEGG orthologs, so not all of it need apply to this organism.
Only part of this genome's gene assignments is listed here.
Class: Metabolism > Lipid metabolism

Mycolic acids are alpha-alkyl, beta-hydroxy long-chain fatty acids, which are essential components of the cell walls of mycobacteria and related bacteria such as Nocardia and Rhodococcus. The structures of mycolic acids are composed of a meromycolic chain and an alpha-branch. Functional groups and carbon chain lengths vary depending on the genus, species and strain levels of bacteria. Corynebacteria also synthesize mycolic acids, called corynomycolic acids, which are shorter and less modified than mycobacterial mycolic acids. In mycobacteria, the biosynthetic pathway starts with de novo synthesis and elongation of fatty acids by FAS I and FAS II, respectively. FAS II products undergo further elongation, desaturation and modification to produce meromycolic acids, while carboxylation of very-long-chain acyl-CoA further elongated by FAS I yields carboxyacyl-CoA (alpha-branch). Mycolic beta-ketoester formed by condensation of the activated meromycolic chain and the carboxylated acyl chain, upon reduction, leads to the mature mycolate, TMM (trehalose monomycolate). Mycolyltransferase (Ag85) then catalyzes the transfer of a mycolate from TMM to the cell wall arabinogalactan and to other TMMs to form mAGP and TDM (trehalose dimycolate), respectively.

Reactions:
- Apo-[acyl-carrier protein] => Acyl-carrier protein. CoA + Apo-[acyl-carrier protein] <=> Adenosine 3',5'-bisphosphate + Acyl-carrier protein (R01625, EC 2.7.8.7). Catalysed by holo-[acyl-carrier protein] synthase: acpS (LHUE1_000658).
